# Photosynthesis > photophosphorylation > photosystem II > assembly > assembly factor (HCF243)

Organism: Cenchrus purpureus
Source: MapMan bin assignment (PLAZA 5.0)

Genes assigned to this bin (3):
- GWHGAORA044843
- GWHGAORA031570
- GWHGAORA031556

Identifier: 1.1.1.3.6
Parent bin: Photosynthesis > photophosphorylation > photosystem II > assembly
